D-ribose degradation in Trichococcus patagoniensis

Class: Carbohydrate metabolism. Proteins placed by automatic annotation (unreviewed entries).

Sub-pathway: D-ribose 5-phosphate from beta-D-ribopyranose
Step 1 of 2: D-ribose pyranase (EC 5.4.99.62). Genes: rbsD (C8U37_10447, A0A2T5INP2)
  beta-D-ribopyranose = beta-D-ribofuranose [RHEA:25432]
Step 2 of 2: ribokinase (EC 2.7.1.15). Genes: rbsK (C8U37_10448, A0A2T5INJ7)
  D-ribose + ATP = D-ribose 5-phosphate + ADP + H(+) [RHEA:13697]
